FCGR2A
Organism: Homo sapiens

Predicted complexes listed under this subunit:
- FCGR2A, MTTP [hu.MAP3]
- FCGR2A, FCGR2C, MTTP [hu.MAP3]
- FCGR2A, FCGR2B, FCGR2C [hu.MAP, hu.MAP2]
- FCGR2A, FCGR2B, FCGR2C, MTTP, CRYM [hu.MAP3]
- FCGR2A, FCGR2B, FCGR2C, MTTP [hu.MAP2, hu.MAP3]